EMBL GEMs Lactobacillus pasteurii DSM 23907 CRBIP 24 76 type strain CRBIP 24 76: Transport, Inner Membrane
Organism: Lactobacillus pasteurii DSM 23907 CRBIP 24 76 type strain CRBIP 24 76
52 reactions and 26 genes.
The model file names no subsystems; reactions are grouped by the subsystem or pathway that their identifiers have in BiGG, VMH, KEGG or MetaCyc, so a group may be only a fragment of its pathway.

- 2-Acyl-sn-glycero-3-phosphoethanolamine (n-C12:0) [periplasm] -> 2-Acyl-sn-glycero-3-phosphoethanolamine (n-C12:0) [cytosol]. 2-Acyl-sn-glycero-3-phosphoethanolamine (n-C12:0) transporter via facilitated diffusion (periplasm), no gene assigned.
- 2-Acyl-sn-glycero-3-phosphoethanolamine (n-C14:0) [periplasm] -> 2-Acyl-sn-glycero-3-phosphoethanolamine (n-C14:0) [cytosol]. 2-Acyl-sn-glycero-3-phosphoethanolamine (n-C14:0) transporter via facilitated diffusion (periplasm), no gene assigned.
- 2-Acyl-sn-glycero-3-phosphoethanolamine (n-C14:1) [periplasm] -> 2-Acyl-sn-glycero-3-phosphoethanolamine (n-C14:1) [cytosol]. 2-Acyl-sn-glycero-3-phosphoethanolamine (n-C14:1) transporter via facilitated diffusion (periplasm), no gene assigned.
- 2-Acyl-sn-glycero-3-phosphoethanolamine (n-C16:0) [periplasm] -> 2-Acyl-sn-glycero-3-phosphoethanolamine (n-C16:0) [cytosol]. 2-Acyl-sn-glycero-3-phosphoethanolamine (n-C16:0) transporter via facilitated diffusion (periplasm), no gene assigned.
- 2-Acyl-sn-glycero-3-phosphoethanolamine (n-C16:1) [periplasm] -> 2-Acyl-sn-glycero-3-phosphoethanolamine (n-C16:1) [cytosol]. 2-Acyl-sn-glycero-3-phosphoethanolamine (n-C16:1) transporter via facilitated diffusion (periplasm), no gene assigned.
- 2-Acyl-sn-glycero-3-phosphoethanolamine (n-C18:0) [periplasm] -> 2-Acyl-sn-glycero-3-phosphoethanolamine (n-C18:0) [cytosol]. 2-Acyl-sn-glycero-3-phosphoethanolamine (n-C18:0) transporter via facilitated diffusion (periplasm), no gene assigned.
- 2-Acyl-sn-glycero-3-phosphoglycerol (n-C14:1) [periplasm] -> 2-Acyl-sn-glycero-3-phosphoglycerol (n-C14:1) [cytosol]. 2-Acyl-sn-glycero-3-phosphoglycerol (n-C14:1) transporter via facilitated diffusion (periplasm), no gene assigned.
- 2-Acyl-sn-glycero-3-phosphoglycerol (n-C16:0) [periplasm] -> 2-Acyl-sn-glycero-3-phosphoglycerol (n-C16:0) [cytosol]. 2-Acyl-sn-glycero-3-phosphoglycerol (n-C16:0) transporter via facilitated diffusion (periplasm), no gene assigned.
- H+ [periplasm] + 4-Hydroxyphenylacetate [periplasm] -> H+ [cytosol] + 4-Hydroxyphenylacetate [cytosol]. 4 hydroxyphenylacetate transport in via proton symport periplasm, encoded by WP_009559924.1.
- Phosphoenolpyruvate [cytosol] + N-Acetylmuramate [periplasm] -> N-acetylmuramate 6-phosphate [cytosol] + Pyruvate [cytosol]. N-acetylmuramate transport via PEP:Pyr PTS (periplasm), no gene assigned.
- L-Alanine [periplasm] + H+ [periplasm] -> L-Alanine [cytosol] + H+ [cytosol]. L-alanine transport in via proton symport (periplasm), encoded by WP_009558952.1 or WP_009559027.1 or WP_009560428.1.
- Beta-Alanine [periplasm] + H+ [periplasm] -> Beta-Alanine [cytosol] + H+ [cytosol]. Beta-alanine transport in via proton symport (periplasm), encoded by WP_009558952.1 or WP_009559027.1 or WP_009560428.1.
- ATP [cytosol] + H2O [cytosol] + Calcium [periplasm] -> ADP [cytosol] + Calcium [cytosol] + H+ [cytosol] + Phosphate [cytosol]. Calcium transport via ABC system (periplasm) (EC 3.6.3.8), encoded by WP_009560224.1.
- Phosphoenolpyruvate [cytosol] + Cellobiose [extracellular space] -> Pyruvate [cytosol] + 6pgg c [cytosol]. Cellobiose transport via PEPPyr PTS, encoded by (WP_009559250.1 and WP_009560515.1 and WP_009560516.1) or (WP_009559250.1 and WP_009559927.1 and WP_009559928.1 and WP_009560515.1 and WP_009560516.1).
- ATP [cytosol] + L-Cysteine [cytosol] + H2O [cytosol] -> ADP [cytosol] + H+ [cytosol] + Phosphate [cytosol] + L-Cysteine [periplasm]. L-cysteine export via ABC system (cytoplasm to periplasm) (EC 3.6.3.21), encoded by (WP_009558854.1 and WP_009558855.1) or (WP_009558855.1 and WP_040537301.1).
- D-Alanine [periplasm] + H+ [periplasm] -> D-Alanine [cytosol] + H+ [cytosol]. D-alanine transport in via proton symport (periplasm), encoded by WP_009558952.1 or WP_009559027.1 or WP_009560428.1.
- H+ [periplasm] + D Arabinose [cytosol] -> H+ [cytosol] + D Arabinose [periplasm]. D-arabinose transport via proton antiport (periplasm), encoded by WP_009558874.1 or WP_009560407.1 or WP_040537247.1.
- H+ [periplasm] + D-Serine [periplasm] -> H+ [cytosol] + D-Serine [cytosol]. D-serine transport in via proton symport (periplasm), encoded by WP_009558952.1 or WP_009559027.1 or WP_009560428.1.
- GTP [cytosol] + H2O [cytosol] + Fe2+ [periplasm] -> Fe2+ [cytosol] + GDP [cytosol] + H+ [cytosol] + Phosphate [cytosol]. Iron (II) transport via ABC system (GTP) (periplasm), encoded by WP_009560157.1.
- GTP [cytosol] + H2O [cytosol] + Fe3+ [periplasm] -> Fe3+ [cytosol] + GDP [cytosol] + H+ [cytosol] + Phosphate [cytosol]. Iron (III) transport via ABC system (GTP) (periplasm), encoded by WP_009560157.1.
- D-Galactose [periplasm] + H+ [periplasm] -> D-Galactose [cytosol] + H+ [cytosol]. D-galactose transport in via proton symport (periplasm), encoded by WP_009560407.1.
- D-Glucose [periplasm] + H+ [periplasm] -> D-Glucose [cytosol] + H+ [cytosol]. D-glucose transport in via proton symport (periplasm), encoded by WP_009560407.1.
- Glycine [periplasm] + H+ [periplasm] -> Glycine [cytosol] + H+ [cytosol]. Glycine transport in via proton symport (periplasm), encoded by WP_009558952.1 or WP_009559027.1 or WP_009560428.1.
- H2O [periplasm] <-> H2O [cytosol]. H2O transport via diffusion (periplasm), spontaneous (no gene).
- Hydrogen sulfide [cytosol] -> Hydrogen sulfide [periplasm]. H2s transport (periplasm), spontaneous (no gene).
- H+ [periplasm] + Hexanoate (n-C6:0) [periplasm] <-> H+ [cytosol] + Hexanoate (n-C6:0) [cytosol]. Hexanoate transport via proton symport, reversible (periplasm), no gene assigned.
- Nicotinate [periplasm] -> Nicotinate [cytosol]. Nicotinic acid uptake (periplasm), no gene assigned.
- ATP [cytosol] + H2O [cytosol] + Phosphatidylethanolamine (didodecanoyl, n-C12:0) [cytosol] -> ADP [cytosol] + H+ [cytosol] + Phosphate [cytosol] + Phosphatidylethanolamine (didodecanoyl, n-C12:0) [periplasm]. Phosphatidylethanolamine transport via ABC system (n-C12:0, periplasm), encoded by WP_009559305.1 or WP_009560257.1 or WP_040537225.1.
- ATP [cytosol] + H2O [cytosol] + Phosphatidylethanolamine (ditetradecanoyl, n-C14:0) [cytosol] -> ADP [cytosol] + H+ [cytosol] + Phosphate [cytosol] + Phosphatidylethanolamine (ditetradecanoyl, n-C14:0) [periplasm]. Phosphatidylethanolamine transport via ABC system (n-C14:0, periplasm), encoded by WP_009559305.1 or WP_040537225.1.
- ATP [cytosol] + H2O [cytosol] + Phosphatidylethanolamine (ditetradec-7-enoyl, n-C14:1) [cytosol] -> ADP [cytosol] + H+ [cytosol] + Phosphate [cytosol] + Phosphatidylethanolamine (ditetradec-7-enoyl, n-C14:1) [periplasm]. Phosphatidylethanolamine transport via ABC system (n-C14:1, periplasm), encoded by WP_009559305.1 or WP_040537225.1.
- ATP [cytosol] + H2O [cytosol] + Phosphatidylethanolamine (dihexadecanoyl, n-C16:0) [cytosol] -> ADP [cytosol] + H+ [cytosol] + Phosphate [cytosol] + Phosphatidylethanolamine (dihexadecanoyl, n-C16:0) [periplasm]. Phosphatidylethanolamine transport via ABC system (n-C16:0, periplasm), encoded by WP_009559305.1 or WP_009560257.1 or WP_040537225.1.
- ATP [cytosol] + H2O [cytosol] + Phosphatidylethanolamine (dihexadec-9enoyl, n-C16:1) [cytosol] -> ADP [cytosol] + H+ [cytosol] + Phosphate [cytosol] + Phosphatidylethanolamine (dihexadec-9enoyl, n-C16:1) [periplasm]. Phosphatidylethanolamine transport via ABC system (n-C16:1, periplasm), encoded by WP_009559305.1 or WP_009560257.1 or WP_040537225.1.
- ATP [cytosol] + H2O [cytosol] + Phosphatidylethanolamine (dioctadecanoyl, n-C18:0) [cytosol] -> ADP [cytosol] + H+ [cytosol] + Phosphate [cytosol] + Phosphatidylethanolamine (dioctadecanoyl, n-C18:0) [periplasm]. Phosphatidylethanolamine transport via ABC system (n-C18:0, periplasm), encoded by WP_009559305.1 or WP_009560257.1 or WP_040537225.1.
- ATP [cytosol] + H2O [cytosol] + Phosphatidylglycerol (ditetradec-7-enoyl, n-C14:1) [cytosol] -> ADP [cytosol] + H+ [cytosol] + Phosphate [cytosol] + Phosphatidylglycerol (ditetradec-7-enoyl, n-C14:1) [periplasm]. Phosphatidylglycerol transport via ABC system (n-C14:1, periplasm), encoded by WP_009559305.1 or WP_040537225.1.
- ATP [cytosol] + H2O [cytosol] + Phosphatidylglycerophosphate (dihexadecanoyl, n-C16:0) [cytosol] -> ADP [cytosol] + H+ [cytosol] + Phosphate [cytosol] + Phosphatidylglycerophosphate (dihexadecanoyl, n-C16:0) [periplasm]. Phosphatidylglycerophosphate transport via ABC system (n-C16:0, periplasm), encoded by WP_009559305.1 or WP_009560257.1 or WP_040537225.1.
- H+ [periplasm] + L-Phenylalanine [periplasm] <-> H+ [cytosol] + L-Phenylalanine [cytosol]. L-phenylalanine reversible transport via proton symport (periplasm), encoded by WP_009560428.1.
- ATP [cytosol] + H2O [cytosol] + Putrescine [periplasm] -> ADP [cytosol] + H+ [cytosol] + Phosphate [cytosol] + Putrescine [cytosol]. Putrescine transport via ABC system (periplasm) (EC 3.6.3.31), encoded by WP_009559099.1.
- Quinate [periplasm] <-> Quinate [cytosol]. Quinate transport (periplasm), no gene assigned.
- ATP [cytosol] + H2O [cytosol] + Salmochelin-S4 [cytosol] -> ADP [cytosol] + H+ [cytosol] + Phosphate [cytosol] + Salmochelin-S4 [periplasm]. Salmochelin S4 transport via ABC system periplasm, encoded by WP_040537283.1.
- Phosphoenolpyruvate [cytosol] + Trehalose [periplasm] -> Pyruvate [cytosol] + Alpha,alpha'-Trehalose 6-phosphate [cytosol]. Trehalose transport via PEP:Pyr PTS (periplasm) (EC 2.7.1.69), encoded by WP_009559276.1.
- H+ [periplasm] + L-Tyrosine [periplasm] <-> H+ [cytosol] + L-Tyrosine [cytosol]. L-tyrosine reversible transport via proton symport (periplasm), encoded by WP_009560428.1.
- H+ [periplasm] + Uridine [periplasm] <-> H+ [cytosol] + Uridine [cytosol]. Uridine transport in via proton symport (periplasm), no gene assigned.
- L-Arabinose [periplasm] + H+ [periplasm] <-> L-Arabinose [cytosol] + H+ [cytosol]. L-arabinose transport via proton symport (periplasm), encoded by WP_009560407.1.
- L-Arabinose [cytosol] + H+ [periplasm] -> H+ [cytosol] + L-Arabinose [periplasm]. L-arabinose transport via proton antiport (periplasm), encoded by WP_009560407.1 or WP_040537247.1.
- H+ [periplasm] + Arsenate [periplasm] <-> Arsenate [cytosol] + H+ [cytosol]. Arsenate reversible transport via symport (periplasm), encoded by WP_009559348.1.
- Arsenate [cytosol] + Sodium [periplasm] -> Sodium [cytosol] + Arsenate [periplasm]. Arsenate transporter via sodium antiport (periplasm), no gene assigned.
- ATP [cytosol] + Reduced glutathione [cytosol] + H2O [cytosol] -> ADP [cytosol] + H+ [cytosol] + Phosphate [cytosol] + Reduced glutathione [periplasm]. Glutathione export via ABC system (cytoplasm to periplasm), encoded by WP_009560256.1 or (WP_009558854.1 and WP_009558855.1) or (WP_009558855.1 and WP_040537301.1).
- ATP [cytosol] + H2O [cytosol] + Reduced glutathione [periplasm] -> ADP [cytosol] + Reduced glutathione [cytosol] + H+ [cytosol] + Phosphate [cytosol]. Reduced glutathione via ABC system (periplasm), no gene assigned.
- Lactose [cytosol] + H+ [periplasm] -> H+ [cytosol] + Lactose [periplasm]. Lactose transport via proton aniport (periplasm), encoded by WP_009560407.1 or WP_040537247.1.
- H+ [periplasm] + Lactose [periplasm] <-> H+ [cytosol] + Lactose [cytosol]. Lactose transport via proton symport (periplasm), no gene assigned.
- H+ [periplasm] + Melibiose [periplasm] -> H+ [cytosol] + Melibiose [cytosol]. Melibiose transport in via symport (periplasm), encoded by WP_009559222.1.
- Melibiose [cytosol] + H+ [periplasm] -> H+ [cytosol] + Melibiose [periplasm]. Melibiose transport in via antiport (periplasm), encoded by WP_009560407.1 or WP_040537247.1.

Genes: WP_009559924.1, WP_009558952.1, WP_009559027.1, WP_009560428.1, WP_009560407.1, WP_040537247.1, WP_009559348.1, WP_009560224.1, WP_009559250.1, WP_009560515.1, WP_009560516.1, WP_009559927.1, WP_009559928.1, WP_009558854.1, WP_009558855.1, WP_040537301.1, WP_009558874.1, WP_009560157.1, WP_009560256.1, WP_009559222.1, WP_009559305.1, WP_009560257.1, WP_040537225.1, WP_009559099.1, WP_040537283.1, WP_009559276.1